A KEGG organism pathway
Organism: Sciurus carolinensis (gray squirrel) (Eukaryotes > Animals > Mammals > Rodents)
Projected from a reference pathway through KEGG orthologs, so not all of it need apply to this organism.

Interactions and regulation (reference wiring, genes placed by orthology):
* Key: -> activation, -| inhibition, => induced expression, =| repressed expression, --- binding, -+- dissociation, ..> indirect effect, -/- lost interaction, ... state change.
* Cdx2 => Muc2; Cdh17; Reg4; Abcb1
* Cdx2 =| Shh
* Wnt1 group (Wnt1, Wnt2b, Wnt2, Wnt3a, Wnt3, Wnt4, Wnt5a, Wnt5b, Wnt6, Wnt7a, Wnt7b, Wnt8b, Wnt8a, Wnt9a, Wnt9b, Wnt10a, Wnt10b, Wnt11, Wnt16) -> the complex of Lrp5/Lrp6 + Fzd7 group (Fzd7, Fzd1, Fzd2, Fzd3, Fzd4, Fzd8, Fzd5, Fzd6, Fzd9, Fzd10)
* Fzd7 group -> Dvl1/Dvl2/Dvl3
* Dvl1/Dvl2/Dvl3 --- Frat1/Frat2
* Dvl1/Dvl2/Dvl3 -| Gsk3b
* the complex of Axin1/Axin2 + Apc2/Apc + Gsk3b -| the complex of Csnk1a1/124961975 [CSNK1A]/124982688 [CSNK1A] + Ctnnb1 (phosphorylation)
* Ctnnb1 -> Tcf7 group (Tcf7, Tcf7l1, Tcf7l2, Lef1)
* Tcf7 group => Myc; Ccnd1
* Retinoate/9-cis-Retinoic acid -> the complex of Rarb + Rxra/Rxrb/Rxrg (missing interaction)
* Tp53 -/- Cdkn1a; Gadd45g/Gadd45b/Gadd45a; Bax; Bak1/124974602 [BAK]/124988289 [BAK]; Ddb2; Polk
* Egf -> the complex of Erbb2 + Egfr
* the complex of Erbb2 + Egfr -> Shc1 group (Shc1, Shc2, Shc3, Shc4); Pik3cd group (Pik3cd, Pik3cb, Pik3ca, Pik3r2, Pik3r1)
* Shc1 group -> Grb2
* Grb2 -> Sos1/Sos2/124974041 [SOS]
* Sos1/Sos2/124974041 [SOS] -> Hras group (Hras, Kras, Nras, 124991017 [KRAS])
* Hras group -> Araf/Braf/Raf1
* Araf/Braf/Raf1 -> Map2k1/Map2k2 (phosphorylation)
* Map2k1/Map2k2 -> Mapk3/Mapk1 (phosphorylation)
* Pik3cd group -> Phosphatidylinositol-3,4,5-trisphosphate
* Phosphatidylinositol-3,4,5-trisphosphate -> Akt3/Akt2/Akt1
* Akt3/Akt2/Akt1 -> Mtor (indirect effect)
* Akt3/Akt2/Akt1 -| Tp53 (phosphorylation)
* Tp53 -| Bcl2
* Mtor -> Rps6kb2/Rps6kb1
* Tert -> DNA
* Tgfb1/Tgfb2/Tgfb3 -> the complex of Tgfbr1 + Tgfbr2
* the complex of Tgfbr1 + Tgfbr2 -/- Smad2/Smad3
* Smad2/Smad3 --- Smad4
* Smad2/Smad3 => Cdkn2b; Cdkn1a (missing interaction)
* Cdkn1b -| the complex of Ccne1/Ccne2 + Cdk2 (missing interaction)
* the complex of Ccne1/Ccne2 + Cdk2 phosphorylates Rb1
* Rb1 -+- E2f1/E2f2/E2f3
* Cdh1 --- Ctnna2 group (Ctnna2, Ctnna3, Ctnna1, 124984438 [CTNNA]); Jup
* Cdh1 --- Ctnnb1 (missing interaction)
* Hgf -> Met
* Met -> Grb2; Gab1
* Gab1 -> Pik3cd group
* Akt3/Akt2/Akt1 -| Gsk3b
* Fgf1 group (Fgf1, Fgf3, Fgf4, Fgf16, Fgf22, Fgf7, Fgf6, Fgf20, Fgf17, Fgf9, Fgf8, Fgf10, Fgf18, Fgf5, Fgf19, Fgf21, Fgf23) -> Fgfr2
* Fgfr2 -> Grb2; Gab1
* Tert -> DNA
* Tp53 => Cdkn1a; Gadd45g/Gadd45b/Gadd45a; Bax; Bak1/124974602 [BAK]/124988289 [BAK]; Ddb2; Polk (missing interaction)

Genes:
* Wnt2b (124987877): wingless-type MMTV integration site family, member 2 [K00182]
* Wnt2 (124990144): wingless-type MMTV integration site family, member 2 [K00182]
* Wnt3a (124975085): wingless-type MMTV integration site family, member 3 [K00312]
* Wnt3 (124978881): wingless-type MMTV integration site family, member 3 [K00312]
* Wnt4 (124994115): wingless-type MMTV integration site family, member 4 [K00408]
* Wnt5a (124969304): wingless-type MMTV integration site family, member 5 [K00444]
* Wnt5b (124983449): wingless-type MMTV integration site family, member 5 [K00444]
* Wnt6 (124981136): wingless-type MMTV integration site family, member 6 [K00445]
* Wnt7a (124971065): wingless-type MMTV integration site family, member 7 [K00572]
* Wnt7b (124983640): wingless-type MMTV integration site family, member 7 [K00572]
* Wnt8b (124985494): wingless-type MMTV integration site family, member 8 [K00714]
* Wnt8a (124987547): wingless-type MMTV integration site family, member 8 [K00714]
* Pik3cd (124963509): phosphatidylinositol 4,5-bisphosphate 3-kinase catalytic subunit delta isoform isoform X1 [K00922; EC 2.7.1.153]
* Pik3cb (124993166): phosphatidylinositol 4,5-bisphosphate 3-kinase catalytic subunit beta isoform [K00922; EC 2.7.1.153]
* Pik3ca (124993330): phosphatidylinositol 4,5-bisphosphate 3-kinase catalytic subunit alpha isoform [K00922; EC 2.7.1.153]
* Wnt9a (124975097): wingless-type MMTV integration site family, member 9 [K01064]
* Wnt9b (124979888): wingless-type MMTV integration site family, member 9 [K01064]
* Wnt10a (124981135): wingless-type MMTV integration site family, member 10 [K01357]
* Wnt10b (124983510): wingless-type MMTV integration site family, member 10 [K01357]
* Wnt11 (124960559): wingless-type MMTV integration site family, member 11 [K01384]
* Wnt16 (124990121): wingless-type MMTV integration site family, member 16 [K01558]
* Apc2 (124967865): adenomatous polyposis coli protein 2-like isoform X1 [K02085]
* Apc (124986583): adenomatous polyposis coli protein isoform X1 [K02085]
* Ctnnb1 (124969493): catenin beta 1 [K02105]
* Axin1 (124970513): axin-1 isoform X1 [K02157]
* Bax (124966672): apoptosis regulator BAX [K02159]
* Bcl2 (124965545): apoptosis regulator Bcl-2 [K02161]
* Cdk2 (124982038): cyclin-dependent kinase 2 isoform X1 [K02206; EC 2.7.11.22]
* Fzd2 (124980045): frizzled 2 [K02235]
* Fzd3 (124983712): frizzled 3 [K02329]
* Dvl1 (124961693): segment polarity protein dishevelled [K02353]
* Dvl2 (124981030): segment polarity protein dishevelled [K02353]
* Dvl3 (124993254): segment polarity protein dishevelled [K02353]
* Fzd4 (124959741): frizzled 4 [K02354]
* Fzd8 (124962109): frizzled 5/8 [K02375]
* Fzd5 (124979128): frizzled 5/8 [K02375]
* Fzd6 (124962453): frizzled 6 [K02376]
* Fzd7 (124980367): frizzled 1/7 [K02432]
* Fzd1 (124991618): frizzled 1/7 [K02432]
* Tcf7 (124986637): transcription factor 7 [K02620]
* Pik3r2 (124968815): phosphatidylinositol 3-kinase regulatory subunit beta [K02649]
* Pik3r1 (124986648): phosphatidylinositol 3-kinase regulatory subunit alpha isoform X1 [K02649]
* Hras (124958599): GTPase HRas isoform X1 [K02833]
* Fzd9 (124970452): frizzled 9/10 [K02842]
* Fzd10 (124990891): frizzled 9/10 [K02842]
* Lrp5 (124958409): low-density lipoprotein receptor-related protein 5 [K03068]
* Lrp6 (124982584): LOW QUALITY PROTEIN: low-density lipoprotein receptor-related protein 6-like [K03068]
* Frat1 (124984918): frequently rearranged in advanced T-cell lymphomas 1 [K03069]
* Gsk3b (124992642): LOW QUALITY PROTEIN: glycogen synthase kinase-3 beta-like [K03083; EC 2.7.11.26]
* Frat2 (124984951): frequently rearranged in advanced T-cell lymphomas 2 [K03096]
* Sos1 (124963384): son of sevenless [K03099]
* 124974041: son of sevenless [K03099]
* Sos2 (124977045): son of sevenless [K03099]
* Wnt1 (124981913): wingless-type MMTV integration site family, member 1 [K03209]
* Polk (124986876): DNA polymerase kappa-like isoform X1 [K03511; EC 2.7.7.7]
* Egf (124994951): epidermal growth factor [K04357]
* Fgf3 (124958424): fibroblast growth factor [K04358]
* Fgf4 (124960728): fibroblast growth factor [K04358]
* Fgf16 (124972107): fibroblast growth factor [K04358]
* Fgf22 (124975376): fibroblast growth factor [K04358]
* Fgf7 (124975960): fibroblast growth factor [K04358]
* Fgf6 (124983367): fibroblast growth factor [K04358]
* Fgf20 (124983497): fibroblast growth factor [K04358]
* Fgf17 (124983717): fibroblast growth factor [K04358]
* Fgf9 (124984357): fibroblast growth factor [K04358]
* Fgf8 (124985265): fibroblast growth factor [K04358]
* Fgf10 (124987059): fibroblast growth factor [K04358]
* Fgf18 (124987153): fibroblast growth factor [K04358]
* Fgf5 (124994943): fibroblast growth factor [K04358]
* Egfr (124990601): epidermal growth factor receptor isoform X1 [K04361; EC 2.7.10.1]
* Grb2 (124980188): growth factor receptor-bound protein 2 [K04364]
* Braf (124990234): LOW QUALITY PROTEIN: serine/threonine-protein kinase B-raf-like [K04365; EC 2.7.11.1]
* Raf1 (124971006): RAF proto-oncogene serine/threonine-protein kinase isoform X1 [K04366; EC 2.7.11.1]
* Map2k1 (124977990): dual specificity mitogen-activated protein kinase kinase 1 [K04368; EC 2.7.12.2]
* Map2k2 (124969568): dual specificity mitogen-activated protein kinase kinase 2 [K04369; EC 2.7.12.2]
* Mapk3 (124970294): mitogen-activated protein kinase 3 [K04371; EC 2.7.11.24]
* Mapk1 (124990635): LOW QUALITY PROTEIN: mitogen-activated protein kinase 1-like [K04371; EC 2.7.11.24]
* Myc (124965808): Myc proto-oncogene protein [K04377]
* Axin2 (124980732): axin-2 isoform X1 [K04385]
* Tgfbr2 (124968435): TGF-beta receptor type-2 [K04388; EC 2.7.11.30]
* Gadd45g (124965544): growth arrest and DNA damage-inducible protein GADD45 gamma [K04402]
* Gadd45b (124968653): growth arrest and DNA damage-inducible protein GADD45 beta isoform X1 [K04402]
* Gadd45a (124987492): growth arrest and DNA damage-inducible protein GADD45 alpha [K04402]
* Tp53 (124980281): cellular tumor antigen p53 [K04451]
* Akt3 (124962260): LOW QUALITY PROTEIN: RAC-gamma serine/threonine-protein kinase-like [K04456; EC 2.7.11.1]
* Akt2 (124966582): RAC-beta serine/threonine-protein kinase [K04456; EC 2.7.11.1]
* Akt1 (124976076): RAC-alpha serine/threonine-protein kinase [K04456; EC 2.7.11.1]
* Tcf7l1 (124963199): transcription factor 7-like 1 [K04490]
* Tcf7l2 (124984748): transcription factor 7-like 2 [K04491]
* Lef1 (124994528): lymphoid enhancer-binding factor 1 [K04492]
* Smad2 (124965420): mothers against decapentaplegic homolog 2 [K04500]
* Smad4 (124965442): mothers against decapentaplegic homolog 4 [K04501]
* Ccnd1 (124958520): G1/S-specific cyclin-D1 [K04503]
* Tgfbr1 (124964432): TGF-beta receptor type-1 isoform X1 [K04674; EC 2.7.11.30]
* Cdkn2b (124964289): cyclin-dependent kinase inhibitor 2B [K04685]
* Rps6kb2 (124958805): ribosomal protein S6 kinase beta-2 isoform X1 [K04688; EC 2.7.11.1]
* Rps6kb1 (124978930): ribosomal protein S6 kinase beta-1 isoform X1 [K04688; EC 2.7.11.1]
* Erbb2 (124979806): receptor tyrosine-protein kinase erbB-2 isoform X1 [K05083; EC 2.7.10.1]
* Fgfr2 (124984495): fibroblast growth factor receptor 2 isoform X1 [K05093; EC 2.7.10.1]
* Met (124990426): hepatocyte growth factor receptor [K05099; EC 2.7.10.1]
* Hgf (124991665): hepatocyte growth factor [K05460]
* Abcb1 (124990336): ATP-dependent translocase ABCB1 isoform X1 [K05658; EC 7.6.2.2]
* Cdh1 (124966611): cadherin-1 [K05689]
* Ctnna2 (124963367): catenin alpha [K05691]
* 124984438: catenin alpha [K05691]
* Ctnna3 (124985318): catenin alpha [K05691]
* Ctnna1 (124987558): catenin alpha [K05691]
* Shc1 (124982298): SHC-transforming protein 1 [K06279]
* Rb1 (124985088): retinoblastoma-associated protein isoform X1 [K06618]
* E2f3 (124988927): transcription factor E2F3 [K06620]
* Cdkn1b (124983239): cyclin-dependent kinase inhibitor 1B [K06624]
* Cdkn1a (124989493): cyclin-dependent kinase inhibitor 1A [K06625]
* Ccne1 (124967069): G1\/S-specific cyclin-E1 [K06626]
* Ccne2 (124977262): G1\/S-specific cyclin-E2 isoform X1 [K06626]
* Cdh17 (124980501): cadherin 17, LI cadherin [K06811]
* Mtor (124979992): serine/threonine-protein kinase mTOR [K07203; EC 2.7.11.1]
* Kras (124982118): GTPase KRas isoform X1 [K07827]
* 124991017: GTPase KRas-like [K07827]
* Nras (124962389): GTPase NRas [K07828]
* Rxra (124964436): retinoid X receptor alpha [K08524]
* Rxrb (124988773): retinoid X receptor beta [K08525]
* Rxrg (124961684): retinoid X receptor gamma [K08526]
* Rarb (124969608): retinoic acid receptor beta [K08528]
* Mlh1 (124968330): DNA mismatch repair protein Mlh1 [K08734]
* Araf (124971762): serine/threonine-protein kinase A-Raf [K08845; EC 2.7.11.1]
* 124961975: casein kinase I-like [K08957; EC 2.7.11.1]
* 124982688: casein kinase I-like [K08957; EC 2.7.11.1]
* Csnk1a1 (124986275): casein kinase I isoform X1 [K08957; EC 2.7.11.1]
* E2f2 (124990231): transcription factor E2F2 [K09389]
* Gab1 (124994396): GRB2-associated-binding protein 1 [K09593]
* Jup (124980077): LOW QUALITY PROTEIN: junction plakoglobin-like [K10056]
* Ddb2 (124960240): DNA damage-binding protein 2 [K10140]
* Muc2 (124958401): mucin-2-like [K10955]
* Tert (124987078): telomerase reverse transcriptase-like [K11126; EC 2.7.7.49]
* Shh (124991984): sonic hedgehog protein isoform X1 [K11988]
* Tgfb1 (124967085): transforming growth factor beta-1 proprotein isoform X1 [K13375]
* Tgfb2 (124962328): transforming growth factor beta-2 [K13376]
* Tgfb3 (124977343): transforming growth factor beta-3 [K13377]
* 124974602: bcl-2 homologous antagonist/killer-like [K14021]
* 124988289: bcl-2 homologous antagonist/killer-like [K14021]
* Bak1 (124988679): bcl-2 homologous antagonist/killer [K14021]
* Shc2 (124975378): SHC-transforming protein 2 [K17447]
* Shc3 (124965516): SHC-transforming protein 3 [K17448]
* Shc4 (124978227): SHC-transforming protein 4 [K17449]
* E2f1 (124977154): transcription factor E2F1 [K17454]
* Fgf1 (124987262): fibroblast growth factor 1 [K18496]
* Cdx2 (124985231): homeobox protein CDX2 [K22234]
* Reg4 (124970227): regenerating islet-derived protein 4 [K22244]
* Fgf23 (124983480): fibroblast growth factor 23 [K22428]
* Fgf21 (124966645): fibroblast growth factor 21 [K22429]
* Fgf19 (124958169): fibroblast growth factor 19 [K22603]
* Smad3 (124973148): mothers against decapentaplegic homolog 3 [K23605]

The pathway described above: Gastric cancer - Sciurus carolinensis (gray squirrel)
KEGG pathway ncar05226
Class: Human Diseases > Cancer: specific types
